Organism: Coffea canephora
Source: MapMan bin assignment (PLAZA 5.0)

Catalytic component CDKA (1):
Cc08_g09900

Catalytic component CDKB (3):
Cc00_g25030, Cc05_g04100, Cc09_g08940

Catalytic component CDKC (2):
Cc01_g07380, Cc07_g15140

Catalytic component CDKD (1):
Cc04_g06700

Catalytic component CDKE (1):
Cc07_g19430

Catalytic component CDKF (1):
Cc06_g09960

Catalytic component CDKG (1):
Cc11_g16650

Scaffolding component CKS (1):
Cc01_g10200

MapMan bin: Cell cycle organisation > cell cycle control > cyclin-dependent regulation > cyclin-dependent protein kinase complex
Identifier: 13.1.1.2
Parent bin: Cell cycle organisation > cell cycle control > cyclin-dependent regulation
Child terms with annotated genes: Cell cycle organisation > cell cycle control > cyclin-dependent regulation > cyclin-dependent protein kinase complex > catalytic component CDKA (1); Cell cycle organisation > cell cycle control > cyclin-dependent regulation > cyclin-dependent protein kinase complex > catalytic component CDKB (3); Cell cycle organisation > cell cycle control > cyclin-dependent regulation > cyclin-dependent protein kinase complex > catalytic component CDKC (2); Cell cycle organisation > cell cycle control > cyclin-dependent regulation > cyclin-dependent protein kinase complex > catalytic component CDKD (1); Cell cycle organisation > cell cycle control > cyclin-dependent regulation > cyclin-dependent protein kinase complex > catalytic component CDKE (1); Cell cycle organisation > cell cycle control > cyclin-dependent regulation > cyclin-dependent protein kinase complex > catalytic component CDKF (1); Cell cycle organisation > cell cycle control > cyclin-dependent regulation > cyclin-dependent protein kinase complex > catalytic component CDKG (1); Cell cycle organisation > cell cycle control > cyclin-dependent regulation > cyclin-dependent protein kinase complex > scaffolding component CKS (1)
